A KEGG organism pathway
Organism: Heliomicrobium modesticaldum (Prokaryotes > Bacteria > Clostridia > Heliomicrobium)
Projected from a reference pathway through KEGG orthologs, so not all of it need apply to this organism.

Reactions
* Propanoyl-CoA <=> Propenoyl-CoA. Electron-transferring flavoprotein + Propanoyl-CoA <=> Reduced electron-transferring flavoprotein + Propenoyl-CoA (R04432, EC 1.3.8.1). Catalysed by butyryl-CoA dehydrogenase: HM1_0900.
* (R)-Methylmalonyl-CoA <=> Succinyl-CoA (R00833, EC 5.4.99.2). Catalysed by methylmalonyl-CoA mutase, N-terminal domain: HM1_0376; methylmalonyl-CoA mutase, C-terminal domain: HM1_0377.
* (Z)-But-2-ene-1,2,3-tricarboxylate <=> (2S,3R)-3-Hydroxybutane-1,2,3-tricarboxylate. (2S,3R)-3-Hydroxybutane-1,2,3-tricarboxylate <=> (Z)-But-2-ene-1,2,3-tricarboxylate + H2O (R04425, EC 4.2.1.99). Catalysed by aconitate hydratase A / 2-methylisocitrate dehydratase: aco (HM1_0105).
* Propanoyl-CoA <=> Propionyladenylate. Propionyladenylate + CoA <=> AMP + Propanoyl-CoA (R00926, EC 6.2.1.1). Catalysed by acetyl-CoA synthetase: acsA (HM1_0951).
* Propionyladenylate <=> Propanoate. ATP + Propanoate <=> Diphosphate + Propionyladenylate (R01354, EC 6.2.1.1). Catalysed by acetyl-CoA synthetase: acsA.
* Propanoyl phosphate <=> Propanoyl-CoA. Propanoyl-CoA + Orthophosphate <=> Propanoyl phosphate + CoA (R00921, EC 2.3.1.8). Catalysed by putative phosphotransacetylase: pduL (HM1_0445).
* Propanoate <=> Propanoyl phosphate. ATP + Propanoate <=> ADP + Propanoyl phosphate (R01353, EC 2.7.2.1). Catalysed by acetate kinase: ackA (HM1_2157).
* Acetyl-CoA => Malonyl-CoA. ATP + Acetyl-CoA + HCO3- <=> ADP + Orthophosphate + Malonyl-CoA (R00742, EC 6.4.1.2). Catalysed by acetyl-CoA carboxylase, biotin carboxylase subunit: accC (HM1_0283); acetyl-CoA carboxylase carboxyl transferase subunit alpha: accA (HM1_0080); acetyl-CoA carboxylase carboxyl transferase subunit beta: accD (HM1_0081).
* Succinate <=> Succinyl-CoA. ATP + Succinate + CoA <=> ADP + Orthophosphate + Succinyl-CoA (R00405, EC 6.2.1.5). Catalysed by succinyl-CoA synthetase alpha subunit: sucD (HM1_0375); succinyl-CoA synthetase beta subunit: sucC (HM1_0374).
* 2-Hydroxybutanoic acid <=> 2-Oxobutanoate. 2-Hydroxybutanoic acid + NAD+ <=> 2-Oxobutanoate + NADH + H+ (R01000, EC 1.1.1.27). Catalysed by L-lactate dehydrogenase: ldh (HM1_2756).

Compounds on the reference map, across all species
Acetyl-CoA; Succinate; Thiamin diphosphate; Malonyl-CoA; Succinyl-CoA; beta-Alanine; Propanoyl-CoA; 2-Oxobutanoate; Glycerone phosphate; Propanoate; (S)-Lactate; 3-Oxopropanoate; (S)-Lactaldehyde; Propanal; Acrylic acid; Methylglyoxal; Propane-1,2-diol; (S)-Methylmalonyl-CoA; Propynoate; Lactoyl-CoA; Propenoyl-CoA; 3-Hydroxypropanoate; (R)-Methylmalonyl-CoA; Methylmalonate; 2-Methylcitrate; beta-Alanyl-CoA; Propanoyl phosphate; (Z)-But-2-ene-1,2,3-tricarboxylate; (2S,3R)-3-Hydroxybutane-1,2,3-tricarboxylate; Hydroxyacetone; 3-Hydroxypropionyl-CoA; Propane-1-ol; Propionyladenylate; 2-Hydroxybutanoic acid; 3-Oxopropionyl-CoA; (S)-Methylmalonate semialdehyde; Enzyme N6-(lipoyl)lysine; Enzyme N6-(dihydrolipoyl)lysine; 2-(alpha-Hydroxypropyl)thiamine diphosphate; Enzyme N6-(S-propyldihydrolipoyl)lysine; 2-Methyl-trans-aconitate

Name of this pathway: Propanoate metabolism - Heliomicrobium modesticaldum
KEGG pathway hmo00640
Class: Metabolism > Carbohydrate metabolism

Related pathways
* Glycolysis / Gluconeogenesis; Citrate cycle (TCA cycle); Glycine, serine and threonine metabolism; Cysteine and methionine metabolism; Valine, leucine and isoleucine degradation; beta-Alanine metabolism; Pyruvate metabolism; C5-Branched dibasic acid metabolism; Pantothenate and CoA biosynthesis
